A KEGG organism pathway
Organism: Marinitoga sp. 1137 (Prokaryotes > Bacteria > Thermotogota > Marinitoga)
Derived from the reference map by orthology, which does not show that the pathway is active here.
Only part of this genome's gene assignments is listed here.

Genes
- LN42_08355: homocysteine methyltransferase [K00548; EC 2.1.1.13]
- glyA (LN42_00980): serine hydroxymethyltransferase [K00600; EC 2.1.2.1]
- LN42_09700: hypothetical protein [K01934; EC 6.3.3.2]

This pathway is Folate transport and metabolism - Marinitoga sp. 1137.
KEGG pathway marn04981
Class: Organismal Systems > Digestive system
